A KEGG organism pathway
Organism: Pseudomonas glycinae (Prokaryotes > Bacteria > other Gammaproteobacteria > Pseudomonas)
Genes are placed on KEGG's reference pathway by orthology. The organism may not use every step.

Reactions
- 1D-myo-Inositol 3-phosphate => myo-Inositol. 1D-myo-Inositol 3-phosphate + H2O <=> myo-Inositol + Orthophosphate (R01187, EC 3.1.3.25). Catalysed by myo-inositol-1(or 4)-monophosphatase: AWU82_27170.
- 1-Phosphatidyl-D-myo-inositol => Inositol 1-phosphate. 1-Phosphatidyl-D-myo-inositol + H2O <=> Inositol 1-phosphate + 1,2-Diacyl-sn-glycerol (R03332, EC 4.6.1.13). Catalysed by 1-phosphatidylinositol phosphodiesterase: AWU82_14000.
- Inositol 1-phosphate => myo-Inositol. Inositol 1-phosphate + H2O <=> myo-Inositol + Orthophosphate (R01185, EC 3.1.3.25). Catalysed by myo-inositol-1(or 4)-monophosphatase: AWU82_27170.
- 3-Oxopropanoate => Acetyl-CoA. 3-Oxopropanoate + CoA + NAD+ <=> Acetyl-CoA + CO2 + NADH + H+ (R00705, EC 1.2.1.18, 1.2.1.27). Catalysed by malonate-semialdehyde dehydrogenase (acetylating) / methylmalonate-semialdehyde dehydrogenase: mmsA (AWU82_05160), mmsA (AWU82_20330).
- 3-Oxopropanoate => Acetyl-CoA. 3-Oxopropanoate + CoA + NADP+ <=> Acetyl-CoA + CO2 + NADPH + H+ (R00706, EC 1.2.1.18). Catalysed by malonate-semialdehyde dehydrogenase (acetylating) / methylmalonate-semialdehyde dehydrogenase: mmsA.
- Glycerone phosphate => D-Glyceraldehyde 3-phosphate. D-Glyceraldehyde 3-phosphate <=> Glycerone phosphate (R01015, EC 5.3.1.1). Catalysed by triosephosphate isomerase (TIM): AWU82_20010.
- myo-Inositol 4-phosphate => myo-Inositol. myo-Inositol 4-phosphate + H2O <=> myo-Inositol + Orthophosphate (R01186, EC 3.1.3.25). Catalysed by myo-inositol-1(or 4)-monophosphatase: AWU82_27170.

The pathway described above: Inositol phosphate metabolism - Pseudomonas glycinae
KEGG pathway pgy00562
Class: Metabolism > Carbohydrate metabolism
